Organism: Coprobacter fastidiosus NSB1 = JCM 33896. Proteins placed by automatic annotation (unreviewed entries).

Sub-pathway: L-serine from 3-phospho-D-glycerate
Step 2 of 3: phosphoserine transaminase (EC 2.6.1.52). Genes: serC (BC742_2622, A0A495VJG2)
  O-phospho-L-serine + 2-oxoglutarate = 3-phosphooxypyruvate + L-glutamate [RHEA:14329]
  4-(phosphooxy)-L-threonine + 2-oxoglutarate = (R)-3-hydroxy-2-oxo-4-phosphooxybutanoate + L-glutamate [RHEA:16573]
Step 3 of 3: phosphoserine phosphatase (EC 3.1.3.3). Genes: BC742_2211 (A0A495VL54)
  O-phospho-D-serine + H2O = D-serine + phosphate [RHEA:24873]
  O-phospho-L-serine + H2O = L-serine + phosphate [RHEA:21208]

Pathway: L-serine biosynthesis (amino-acid biosynthesis) in Coprobacter fastidiosus NSB1 = JCM 33896.
